Coenzyme A biosynthesis in Caldisphaera lagunensis DSM 15908

Class: Cofactor biosynthesis. Proteins placed by automatic annotation (unreviewed entries).

Sub-pathway: CoA from (R)-pantothenate
Step 3 of 5: phosphopantothenoylcysteine decarboxylase (EC 4.1.1.36); phosphopantothenate--cysteine ligase (CTP) (EC 6.3.2.5). Genes: coaBC (Calag_1330, L0AC83)
  N-[(R)-4-phosphopantothenoyl]-L-cysteine + H(+) = (R)-4'-phosphopantetheine + CO2 [RHEA:16793]
  (R)-4'-phosphopantothenate + L-cysteine + CTP = N-[(R)-4-phosphopantothenoyl]-L-cysteine + CMP + diphosphate + H(+) [RHEA:19397]

Not placed at a step:
Member: 3-methyl-2-oxobutanoate hydroxymethyltransferase (EC 2.1.2.11). Genes: panB (Calag_0169, L0A954)
  (6R)-5,10-methylene-5,6,7,8-tetrahydrofolate + 3-methyl-2-oxobutanoate + H2O = 2-dehydropantoate + (6S)-5,6,7,8-tetrahydrofolate [RHEA:11824]
Member: 2-dehydropantoate 2-reductase (EC 1.1.1.169). Genes: Calag_0168 (L0A7V3)
  (R)-pantoate + NADP(+) = 2-dehydropantoate + NADPH + H(+) [RHEA:16233]
  (R)-pantoate + NAD(+) = 2-dehydropantoate + NADH + H(+) [RHEA:61292]
Member: 4-phosphopantoate--beta-alanine ligase (EC 6.3.2.36). Genes: Calag_0335 (L0AAJ1)
  (R)-4-phosphopantoate + beta-alanine + ATP = (R)-4'-phosphopantothenate + AMP + diphosphate + H(+) [RHEA:27930]
Member: pantoate kinase (EC 2.7.1.169). Genes: Calag_0334 (L0A8G5)
  (R)-pantoate + ATP = (R)-4-phosphopantoate + ADP + H(+) [RHEA:28246]
Member: GTP-dependent dephospho-CoA kinase (EC 2.7.1.237). Genes: Calag_0421 (L0AAY6)
  3'-dephospho-CoA + GTP = GDP + CoA + H(+) [RHEA:61156]
